# Exopolysaccharide biosynthesis - Microbacterium sufflavum
KEGG pathway msuf00543
Organism: Microbacterium sufflavum (Prokaryotes > Bacteria > Actinomycetota > Microbacterium)
Projected from a reference pathway through KEGG orthologs, so not all of it need apply to this organism.
Only part of this genome's gene assignments is listed here.
Class: Metabolism > Glycan biosynthesis and metabolism

## Genes
cysE (KV394_12095): serine O-acetyltransferase [K00640; EC 2.3.1.30]
